MapMan bin: Lipid metabolism > glycerolipid biosynthesis > phosphatidate > endoplasmic reticulum phosphatidate biosynthesis > glycerol-3-phosphate acyltransferase (GPAT4-8)
Species: Oryza alta
Database: MapMan bin assignment (PLAZA 5.0)
Identifier: 5.2.1.2.2
Parent bin: Lipid metabolism > glycerolipid biosynthesis > phosphatidate > endoplasmic reticulum phosphatidate biosynthesis

Genes assigned to this bin (8):
GWHGAZTO035191, GWHGAZTO008524, GWHGAZTO084042, GWHGAZTO006028, GWHGAZTO035125, GWHGAZTO068002, GWHGAZTO084120, GWHGAZTO016233
